Mycobactin biosynthesis in Streptomyces liliifuscus

Class: Siderophore biosynthesis. Proteins placed by automatic annotation (unreviewed entries).

Other members. Genes: JEQ17_13500 (A0A7T7I3W1), JEQ17_22370 (A0A7T7KXX2), JEQ17_29655 (A0A7T7KYJ4)
